Photobacterium_phosphoreum_S49_bc44_testmultiplegenomes (TheMEMOLab/SalmonMicrobialGenomeAtlas_SMGA): Lysine biosynthesis
Organism: Photobacterium phosphoreum
12 reactions and 11 genes.
The model file names no subsystems; reactions are grouped by the subsystem or pathway that their identifiers have in BiGG, VMH, KEGG or MetaCyc, so a group may be only a fragment of its pathway.

reaction | equation | compartment | EC | gene rule | PMID
R_rxn03012: R04336 | l2a6o → H2O + H+ + 2,3,4,5-Tetrahydrodipicolinate | cytosol | 3.5.99.- | unknown gene | -
R_rxn02929: 2 3 4 5 Tetrahydrodipicolinate NADP plus oxidoreductase | Nicotinamide adenine dinucleotide phosphate + 2,3,4,5-Tetrahydrodipicolinate ⇌ H+ + Nicotinamide adenine dinucleotide phosphate - reduced + 2,3-Dihydrodipicolinate | cytosol | 1.3.1.26 | Photobacterium_phosphoreum_S49_bc44__testmultiplegenomes.RAST.CDS.1376 | -
R_rxn39451: 2 3 4 5 tetrahydrodipicolinate NAD plus 4 oxidoreductase | H2O + Nicotinamide adenine dinucleotide + 2,3,4,5-Tetrahydrodipicolinate ⇌ H+ + Nicotinamide adenine dinucleotide - reduced + 2,3-Dihydrodipicolinate | cytosol | 1.17.1.8 | Photobacterium_phosphoreum_S49_bc44__testmultiplegenomes.RAST.CDS.1376 | -
R_rxn39452: 2 3 4 5 tetrahydrodipicolinate NADP plus 4 oxidoreductase | H2O + Nicotinamide adenine dinucleotide phosphate + 2,3,4,5-Tetrahydrodipicolinate ⇌ H+ + Nicotinamide adenine dinucleotide phosphate - reduced + 2,3-Dihydrodipicolinate | cytosol | - | Photobacterium_phosphoreum_S49_bc44__testmultiplegenomes.RAST.CDS.1376 | -
R_rxn40037: L aspartate 4 semialdehyde hydro lyase adding pyruvate and cyclizing 2S 4S 4 hydroxy 2 3 4 5 tetrahydrodipicolinate forming | Pyruvate + L-Aspartate 4-semialdehyde ⇌ H2O + H+ + 2,3-Dihydrodipicolinate | cytosol | 4.3.3.7 | Photobacterium_phosphoreum_S49_bc44__testmultiplegenomes.RAST.CDS.2650 | -
R_rxn03031: Succinyl CoA 2 3 4 5 tetrahydropyridine 2 6 dicarboxylate N succinyltransferase | H2O + Succinyl-CoA + 2,3,4,5-Tetrahydrodipicolinate → Coenzyme A + N-Succinyl-2-L-amino-6-oxoheptanedioate | cytosol | 2.3.1.117 | Photobacterium_phosphoreum_S49_bc44__testmultiplegenomes.RAST.CDS.2535 or Photobacterium_phosphoreum_S49_bc44__testmultiplegenomes.RAST.CDS.2534 | -
R_rxn03087: N Succinyl L 2 6 diaminoheptanedioate 2 oxoglutarate amino transferase | L-Glutamate + N-Succinyl-2-L-amino-6-oxoheptanedioate → 2-Oxoglutarate + N-Succinyl-LL-2,6-diaminoheptanedioate | cytosol | 2.6.1.17 | unknown gene | -
R_rxn01973: N Succinyl LL 2 6 diaminoheptanedioate amidohydrolase | H2O + N-Succinyl-LL-2,6-diaminoheptanedioate ⇌ Succinate + LL-2,6-Diaminoheptanedioate | cytosol | 3.5.1.18 | Photobacterium_phosphoreum_S49_bc44__testmultiplegenomes.RAST.CDS.2942 or Photobacterium_phosphoreum_S49_bc44__testmultiplegenomes.RAST.CDS.1142 | -
R_rxn01974: LL 2 6 Diaminoheptanedioate 2 epimerase | LL-2,6-Diaminoheptanedioate ⇌ 26dap_M | cytosol | 5.1.1.7 | Photobacterium_phosphoreum_S49_bc44__testmultiplegenomes.RAST.CDS.1804 | -
R_rxn00313: meso 2 6 diaminoheptanedioate carboxy lyase L lysine forming | H+ + 26dap_M → CO2 + L-Lysine | cytosol | 4.1.1.20 | Photobacterium_phosphoreum_S49_bc44__testmultiplegenomes.RAST.CDS.1805 | -
R_rxn02011: UDP N acetylmuramoyl L alanyl D glutamate L meso 2 6 diaminoheptanedioate gamma ligase ADP forming | ATP + 26dap_M + UDP-N-acetylmuramoyl-L-alanyl-D-glutamate → H+ + ADP + Phosphate + UDP-N-acetylmuramoyl-L-alanyl-D-gamma-glutamyl-meso-2,6-diaminopimelate | cytosol | 6.3.2.13 | Photobacterium_phosphoreum_S49_bc44__testmultiplegenomes.RAST.CDS.2322 or Photobacterium_phosphoreum_S49_bc44__testmultiplegenomes.RAST.CDS.2321 | -
R_rxn03164: UDP N acetylmuramoyl L alanyl D glutamyl meso 2 6 diaminoheptanedioate D alanyl D alanine ligaseADP forming | ATP + D-Alanyl-D-alanine + UDP-N-acetylmuramoyl-L-alanyl-D-gamma-glutamyl-meso-2,6-diaminopimelate → H+ + ADP + Phosphate + UDP-N-acetylmuramoyl-L-alanyl-D-glutamyl-meso-2,6-diaminopimeloyl-D-alanyl-D-alanine | cytosol | 6.3.2.10, 6.3.2.15 | Photobacterium_phosphoreum_S49_bc44__testmultiplegenomes.RAST.CDS.2323 | -

Genes: Photobacterium_phosphoreum_S49_bc44__testmultiplegenomes.RAST.CDS.1805, Photobacterium_phosphoreum_S49_bc44__testmultiplegenomes.RAST.CDS.2942, Photobacterium_phosphoreum_S49_bc44__testmultiplegenomes.RAST.CDS.1142, Photobacterium_phosphoreum_S49_bc44__testmultiplegenomes.RAST.CDS.1804, Photobacterium_phosphoreum_S49_bc44__testmultiplegenomes.RAST.CDS.2322, Photobacterium_phosphoreum_S49_bc44__testmultiplegenomes.RAST.CDS.2321, Photobacterium_phosphoreum_S49_bc44__testmultiplegenomes.RAST.CDS.1376, Photobacterium_phosphoreum_S49_bc44__testmultiplegenomes.RAST.CDS.2535, Photobacterium_phosphoreum_S49_bc44__testmultiplegenomes.RAST.CDS.2534, Photobacterium_phosphoreum_S49_bc44__testmultiplegenomes.RAST.CDS.2323, Photobacterium_phosphoreum_S49_bc44__testmultiplegenomes.RAST.CDS.2650